Pancreatic cancer - Mastomys coucha (southern multimammate mouse)
KEGG pathway mcoc05212
Organism: Mastomys coucha (southern multimammate mouse) (Eukaryotes > Animals > Mammals > Rodents)
Projected from a reference pathway through KEGG orthologs, so not all of it need apply to this organism.
Class: Human Diseases > Cancer: specific types

Infiltrating ductal adenocarcinoma is the most common malignancy of the pancreas. When most investigators use the term 'pancreatic cancer' they are referring to pancreatic ductal adenocarcinoma (PDA). Normal duct epithelium progresses to infiltrating cancer through a series of histologically defined precursors (PanINs). The overexpression of HER-2/neu and activating point mutations in the K-ras gene occur early, inactivation of the p16 gene at an intermediate stage, and the inactivation of p53, SMAD4, and BRCA2 occur relatively late. Activated K-ras engages multiple effector pathways. Although EGF receptors are conventionally regarded as upstream activators of RAS proteins, they can also act as RAS signal transducers via RAS-induced autocrine activation of the EGFR family ligands. Moreover, PDA shows extensive genomic instability and aneuploidy. Telomere attrition and mutations in p53 and BRCA2 are likely to contribute to these phenotypes. Inactivation of the SMAD4 tumour suppressor gene leads to loss of the inhibitory influence of the transforming growth factor-beta signalling pathway.

Interactions and regulation (reference wiring, genes placed by orthology)
  Kras activates Pik3cb group (Pik3cb, Pik3ca, Pik3cd, Pik3r2, Pik3r1, Pik3r3), Braf/Raf1/Araf and Ralgds.
  Braf/Raf1/Araf activates Map2k1 by phosphorylation.
  Map2k1 activates Mapk6/Mapk1/Mapk3 and Mapk10/Mapk9/Mapk8 by phosphorylation.
  Ralgds activates Rala/Ralb.
  Rala/Ralb activates Ralbp1 and Pld2/Pld1.
  Pld2/Pld1 activates Phosphatidate.
  Ralbp1 inhibits Rac1 group (Rac1, Cdc42, Rac2, Rac3).
  Phosphatidylinositol-3,4,5-trisphosphate activates Pik3cb group, Arhgef6 and Akt1/Akt2/Akt3.
  Arhgef6 activates Rac1/Rac2/Rac3.
  Rac1/Rac2/Rac3 activates Nfkb1/Rela.
  Akt1/Akt2/Akt3 activates Chuk/Ikbkb/Ikbkg by phosphorylation.
  Akt1/Akt2/Akt3 inhibits Bad and Casp9 by phosphorylation.
  Bad inhibits Bcl2l1.
  Chuk/Ikbkb/Ikbkg activates Nfkb1/Rela.
  Tgfa activates Egfr.
  Egfr binds Erbb2.
  Egf activates Egfr.
  The complex of Erbb2 + Egfr activates Jak1.
  The complex of Erbb2 + Egfr acts indirectly on Pik3cb group.
  Pik3cb group activates Phosphatidylinositol-3,4,5-trisphosphate.
  Akt1/Akt2/Akt3 activates Bcl2l1.
  Akt1/Akt2/Akt3 acts indirectly on Nfkb1/Rela.
  Akt1/Akt2/Akt3 activates Mtor by phosphorylation.
  Mtor activates Rps6kb1/Rps6kb2.
  Nfkb1/Rela induces expression of 116074720 [VEGFA].
  Jak1 activates Stat3 and Stat1 by phosphorylation.
  Stat1 induces expression of 116074720 [VEGFA].
  Stat3 induces expression of 116074720 [VEGFA].
  116096224 [CDKN2A] dissociates from Cdk4/Cdk6 (missing interaction).
  Cdk4/Cdk6 binds Ccnd1.
  Tp53 has lost its interaction with Cdkn1a, Gadd45b/Gadd45g/Gadd45a, Bax, Bak1, Ddb2 and Polk.
  The complex of Cdk4/Cdk6 + Ccnd1 phosphorylates Rb1.
  Rb1 dissociates from E2f1/E2f2/E2f3.
  Tgfb1/Tgfb2/Tgfb3 activates the complex of Tgfbr1 + Tgfbr2.
  The complex of Tgfbr1 + Tgfbr2 activates Smad2/Smad3 by phosphorylation.
  Smad2/Smad3 binds Smad4.
  Tgfbr1 binds Tgfbr2.
  Brca2 binds Rad51.

Genes
  Mapk10 (116067982): mitogen-activated protein kinase 10 isoform X1 [K04440; EC 2.7.11.24]
  Tgfb2 (116068447): transforming growth factor beta-2 proprotein [K13376]
  Rac1 (116068714): ras-related C3 botulinum toxin substrate 1 [K04392]
  Brca2 (116068815): breast cancer type 2 susceptibility protein isoform X1 [K08775]
  Ikbkb (116069014): inhibitor of nuclear factor kappa-B kinase subunit beta [K07209; EC 2.7.11.10]
  Pik3r2 (116069491): phosphatidylinositol 3-kinase regulatory subunit beta [K02649]
  Egfr (116071392): epidermal growth factor receptor [K04361; EC 2.7.10.1]
  Smad3 (116073193): mothers against decapentaplegic homolog 3 [K23605]
  Tgfbr2 (116073579): TGF-beta receptor type-2 isoform X1 [K04388; EC 2.7.11.30]
  Mapk6 (116073648): mitogen-activated protein kinase 6 [K04371; EC 2.7.11.24]
  Map2k1 (116073764): dual specificity mitogen-activated protein kinase kinase 1 [K04368; EC 2.7.12.2]
  Araf (116073820): serine/threonine-protein kinase A-Raf [K08845; EC 2.7.11.1]
  Pik3cb (116073929): phosphatidylinositol 4,5-bisphosphate 3-kinase catalytic subunit beta isoform isoform X1 [K00922; EC 2.7.1.153]
  116074720: vascular endothelial growth factor A [K05448]
  Bak1 (116075029): bcl-2 homologous antagonist/killer [K14021]
  Cdkn1a (116075178): cyclin-dependent kinase inhibitor 1 [K06625]
  Rac2 (116075508): ras-related C3 botulinum toxin substrate 2 isoform X1 [K07860]
  Cdk4 (116075684): cyclin-dependent kinase 4 [K02089; EC 2.7.11.22]
  Gadd45b (116075868): growth arrest and DNA damage-inducible protein GADD45 beta [K04402]
  Mapk9 (116076765): mitogen-activated protein kinase 9 isoform X1 [K04440; EC 2.7.11.24]
  Stat3 (116076801): signal transducer and activator of transcription 3 isoform X1 [K04692]
  Tp53 (116077116): cellular tumor antigen p53 isoform X1 [K04451]
  Erbb2 (116077605): receptor tyrosine-protein kinase erbB-2 isoform X1 [K05083; EC 2.7.10.1]
  Rac3 (116077969): ras-related C3 botulinum toxin substrate 3 isoform X1 [K07861]
  Pld2 (116079039): phospholipase D2 isoform X1 [K01115; EC 3.1.4.4]
  Rps6kb1 (116079205): ribosomal protein S6 kinase beta-1 isoform X1 [K04688; EC 2.7.11.1]
  Akt1 (116079779): RAC-alpha serine/threonine-protein kinase [K04456; EC 2.7.11.1]
  Tgfb3 (116080097): transforming growth factor beta-3 proprotein [K13377]
  Rala (116081427): ras-related protein Ral-A [K07834]
  E2f3 (116081717): transcription factor E2F3 isoform X1 [K06620]
  Gadd45g (116081743): growth arrest and DNA damage-inducible protein GADD45 gamma [K04402]
  Polk (116083555): DNA polymerase kappa isoform X1 [K03511; EC 2.7.7.7]
  Pik3r1 (116083721): phosphatidylinositol 3-kinase regulatory subunit alpha isoform X1 [K02649]
  Arhgef6 (116084834): rho guanine nucleotide exchange factor 6 isoform X1 [K05729]
  Rb1 (116085075): retinoblastoma-associated protein [K06618]
  Mapk8 (116085336): mitogen-activated protein kinase 8 isoform X1 [K04440; EC 2.7.11.24]
  Mapk1 (116085641): mitogen-activated protein kinase 1 [K04371; EC 2.7.11.24]
  Ikbkg (116086280): NF-kappa-B essential modulator isoform X1 [K07210]
  Smad4 (116087335): mothers against decapentaplegic homolog 4 [K04501]
  Smad2 (116087365): mothers against decapentaplegic homolog 2 isoform X1 [K04500]
  Stat1 (116088407): signal transducer and activator of transcription 1-alpha/beta [K11220]
  Ralbp1 (116088854): ralA-binding protein 1 [K08773]
  Ralgds (116089898): ral guanine nucleotide dissociation stimulator isoform X1 [K08732]
  Ddb2 (116090466): DNA damage-binding protein 2 isoform X1 [K10140]
  Rad51 (116090710): DNA repair protein RAD51 homolog 1 [K04482]
  Bcl2l1 (116091179): bcl-2-like protein 1 [K04570]
  E2f1 (116091213): transcription factor E2F1 [K17454]
  Egf (116093773): pro-epidermal growth factor [K04357]
  Nfkb1 (116093825): nuclear factor NF-kappa-B p105 subunit isoform X1 [K02580]
  Pld1 (116095022): phospholipase D1 isoform X1 [K01115; EC 3.1.4.4]
  Pik3ca (116095058): phosphatidylinositol 4,5-bisphosphate 3-kinase catalytic subunit alpha isoform isoform X1 [K00922; EC 2.7.1.153]
  E2f2 (116095785): transcription factor E2F2 [K09389]
  Tgfbr1 (116095983): TGF-beta receptor type-1 isoform X1 [K04674; EC 2.7.11.30]
  116096224: cyclin-dependent kinase inhibitor 2A [K06621]
  Jak1 (116096295): tyrosine-protein kinase JAK1 [K11217; EC 2.7.10.2]
  Pik3r3 (116096465): phosphatidylinositol 3-kinase regulatory subunit gamma isoform X1 [K02649]
  Cdc42 (116096877): cell division control protein 42 homolog isoform X1 [K04393]
  Casp9 (116096967): caspase-9 [K04399; EC 3.4.22.62]
  Mtor (116097015): serine/threonine-protein kinase mTOR isoform X1 [K07203; EC 2.7.11.1]
  Pik3cd (116097037): phosphatidylinositol 4,5-bisphosphate 3-kinase catalytic subunit delta isoform isoform X1 [K00922; EC 2.7.1.153]
  Cdk6 (116097440): cyclin-dependent kinase 6 [K02091; EC 2.7.11.22]
  Ralb (116097777): ras-related protein Ral-B [K07835]
  Braf (116098774): serine/threonine-protein kinase B-raf isoform X1 [K04365; EC 2.7.11.1]
  Gadd45a (116099018): growth arrest and DNA damage-inducible protein GADD45 alpha [K04402]
  Tgfa (116099176): protransforming growth factor alpha isoform X1 [K08774]
  Raf1 (116099433): RAF proto-oncogene serine/threonine-protein kinase isoform X1 [K04366; EC 2.7.11.1]
  Kras (116099791): GTPase KRas isoform X1 [K07827]
  Tgfb1 (116101857): transforming growth factor beta-1 proprotein [K13375]
  Akt2 (116101889): RAC-beta serine/threonine-protein kinase [K04456; EC 2.7.11.1]
  Bax (116102201): apoptosis regulator BAX isoform X1 [K02159]
  Mapk3 (116102969): mitogen-activated protein kinase 3 [K04371; EC 2.7.11.24]
  Ccnd1 (116103285): G1/S-specific cyclin-D1 isoform X1 [K04503]
  Rps6kb2 (116103319): ribosomal protein S6 kinase beta-2 isoform X1 [K04688; EC 2.7.11.1]
  Rela (116103403): transcription factor p65 isoform X1 [K04735]
  Bad (116103467): bcl2-associated agonist of cell death isoform X1 [K02158]
  Chuk (116103881): inhibitor of nuclear factor kappa-B kinase subunit alpha isoform X1 [K04467; EC 2.7.11.10]
  Akt3 (116104026): RAC-gamma serine/threonine-protein kinase isoform X1 [K04456; EC 2.7.11.1]

Compounds on the reference map, across all species
Phosphatidate; Phosphatidylinositol-3,4,5-trisphosphate

Diseases
  Pancreatic cancer (H00019)

Related pathways
  MAPK signaling pathway; ErbB signaling pathway; Cell cycle; p53 signaling pathway; PI3K-Akt signaling pathway; Apoptosis; TGF-beta signaling pathway; VEGF signaling pathway; JAK-STAT signaling pathway
